Glycolysis in Shimia haliotis

Class: Carbohydrate degradation. Proteins placed by automatic annotation (unreviewed entries).

Sub-pathway: D-glyceraldehyde 3-phosphate and glycerone phosphate from D-glucose
Step 2 of 4: glucose-6-phosphate isomerase (EC 5.3.1.9). Genes: pgi (SAMN04488036_101755, A0A1I4B4T8)
  alpha-D-glucose 6-phosphate = beta-D-fructose 6-phosphate [RHEA:11816]

Sub-pathway: D-glyceraldehyde 3-phosphate from glycerone phosphate
Step 1 of 1: triose-phosphate isomerase (EC 5.3.1.1). Genes: tpiA (SAMN04488036_101390, A0A1I4AHQ2)
  D-glyceraldehyde 3-phosphate = dihydroxyacetone phosphate [RHEA:18585]

Sub-pathway: pyruvate from D-glyceraldehyde 3-phosphate
Step 2 of 5: phosphoglycerate kinase (EC 2.7.2.3). Genes: pgk (SAMN04488036_101948, A0A1I4BDH2)
  (2R)-3-phosphoglycerate + ATP = (2R)-3-phospho-glyceroyl phosphate + ADP [RHEA:14801]
Step 3 of 5: phosphoglycerate mutase (2,3-diphosphoglycerate-dependent) (EC 5.4.2.11); phosphoglycerate mutase (2,3-diphosphoglycerate-independent) (EC 5.4.2.12). Genes: gpmI (SAMN04488036_10864, A0A1I4GDW2)
  (2R)-2-phosphoglycerate = (2R)-3-phosphoglycerate [RHEA:15901]
Step 4 of 5: phosphopyruvate hydratase (EC 4.2.1.11). Genes: eno (SAMN04488036_101906, A0A1I4BC18)
  (2R)-2-phosphoglycerate = phosphoenolpyruvate + H2O [RHEA:10164]
Step 5 of 5: pyruvate kinase (EC 2.7.1.40). Genes: SAMN04488036_103263 (A0A1I4DMH2)
  pyruvate + ATP = phosphoenolpyruvate + ADP + H(+) [RHEA:18157]

Not placed at a step:
Other members. Genes: SAMN04488036_101949 (A0A1I4BDJ0)
